Pyridoxine 5'-phosphate biosynthesis in Amycolatopsis endophytica

Class: Cofactor biosynthesis. Proteins placed by automatic annotation (unreviewed entries).

Sub-pathway: pyridoxine 5'-phosphate from D-erythrose 4-phosphate
Step 3 of 5: phosphoserine transaminase (EC 2.6.1.52). Genes: serC (HNR02_002568, A0A853B345)
  O-phospho-L-serine + 2-oxoglutarate = 3-phosphooxypyruvate + L-glutamate [RHEA:14329]
  4-(phosphooxy)-L-threonine + 2-oxoglutarate = (R)-3-hydroxy-2-oxo-4-phosphooxybutanoate + L-glutamate [RHEA:16573]
